Pathway: Nitrogen metabolism - Agrobacterium pusense CFBP5875
KEGG pathway rpus00910
Organism: Agrobacterium pusense CFBP5875 (Prokaryotes > Bacteria > Alphaproteobacteria > Agrobacterium)
Projected from a reference pathway through KEGG orthologs, so not all of it need apply to this organism.
Class: Metabolism > Energy metabolism

The biological process of the nitrogen cycle is a complex interplay among different microorganisms catalyzing different reactions, where nitrogen is found in various oxidation states ranging from +5 in nitrate to -3 in ammonia. The core nitrogen cycle involves four reduction pathways and two oxidation pathways. Nitrogen fixation is the process of reducing atmospheric molecular nitrogen to ammonia, a biologically useful reduced form incorporated into amino acids and other vital compounds. The ability of fixing atmospheric nitrogen by the nitrogenase enzyme complex is present in restricted prokaryotes (diazotrophs). The other reduction pathways are assimilatory nitrate reduction and dissimilatory nitrate reduction both for conversion to ammonia, and denitrification. Denitrification is a respiration in which nitrate or nitrite is reduced as a terminal electron acceptor under low oxygen or anoxic conditions, producing gaseous nitrogen compounds (N2, NO and N2O) to the atmosphere. The two oxidation pathways are nitrification and anaerobic ammonium oxidation (anammox). Nitrification is the oxidation of ammonia (NH3) with oxygen into nitrite followed by the oxidation of nitrite into nitrate. The first step is performed by ammonia-oxidizing microorganisms (e.g., Nitrosomonas and Nitrosococcus) and the second step by nitrite-oxidizing microorganisms (e.g., Nitrobacter). Anammox is a biochemical process of oxidizing ammonium (NH4+) into dinitrogen gas (N2) using nitrite as an electron acceptor. It occurs in the anammoxosome, a membrane bound compartment inside the cytoplasm, of anammox bacteria (e.g., Planctomycetes).

Assimilatory nitrate reduction, nitrate => ammonia (module M00531, complete in this genome)
1. Nitrate <=> Nitrite. Nitrite + Acceptor + H2O <=> Nitrate + Reduced acceptor (R00798, EC 1.7.99.-). Catalysed by assimilatory nitrate reductase catalytic subunit: CFBP5875_18820.
2. Nitrite => Ammonia. Ammonia + 3 NAD+ + 2 H2O <=> Nitrite + 3 NADH + 3 H+ (R00787, EC 1.7.1.4). Catalysed by nitrite reductase [NAD(P)H] small subunit: nirD (CFBP5875_18810); nitrite reductase [NAD(P)H] large subunit: CFBP5875_18805. Alternatively: Ammonia + 3 NADP+ + 2 H2O <=> Nitrite + 3 NADPH + 3 H+ (R00789, EC 1.7.1.4). Catalysed by nitrite reductase [NAD(P)H] small subunit: nirD; nitrite reductase [NAD(P)H] large subunit: CFBP5875_18805.

Further reactions
Ammonia => L-Glutamine. ATP + L-Glutamate + Ammonia <=> ADP + Orthophosphate + L-Glutamine (R00253, EC 6.3.1.2). Catalysed by glutamine synthetase: CFBP5875_01225, glnA (CFBP5875_07450), CFBP5875_09110, CFBP5875_10435, CFBP5875_13530.
L-Glutamate <=> Ammonia. L-Glutamate + NAD+ + H2O <=> 2-Oxoglutarate + Ammonia + NADH + H+ (R00243, EC 1.4.1.2). Catalysed by glutamate dehydrogenase: CFBP5875_12245.
L-Glutamate <=> Ammonia. L-Glutamate + NADP+ + H2O <=> 2-Oxoglutarate + Ammonia + NADPH + H+ (R00248, EC 1.4.1.13, 1.4.1.4). Catalysed by glutamate dehydrogenase (NADP+): CFBP5875_23420; glutamate synthase (NADPH) large chain: CFBP5875_13300, gltB (CFBP5875_17525); glutamate synthase (NADPH) small chain: CFBP5875_17520.
L-Glutamine => L-Glutamate. 2 L-Glutamate + NADP+ <=> L-Glutamine + 2-Oxoglutarate + NADPH + H+ (R00114, EC 1.4.1.13). Catalysed by glutamate synthase (NADPH) large chain: CFBP5875_13300, gltB; glutamate synthase (NADPH) small chain: CFBP5875_17520.
CO2 => HCO3-. HCO3- + H+ <=> CO2 + H2O (R10092, EC 4.2.1.1). Catalysed by carbonic anhydrase: CFBP5875_10835; carbonic anhydrase: CFBP5875_06055.
2-Nitropropane => Nitrite. Ethylnitronate + Oxygen + Reduced FMN <=> Acetaldehyde + Nitrite + FMN + H2O (R00025, EC 1.13.12.16). Catalysed by nitronate monooxygenase: CFBP5875_00490.

Other genes on the map
CFBP5875_18790: ABC transporter substrate-binding protein [K15576]
ntrB (CFBP5875_18795): nitrate ABC transporter permease [K15577]
CFBP5875_18800: ABC transporter ATP-binding protein [K15578; EC 7.3.2.4]

Modules complete in this genome
Assimilatory nitrate reduction, nitrate => ammonia (M00531)
